# Acarbose and validamycin biosynthesis - Pseudoblastomonas marina
KEGG pathway bmaa00525
Organism: Pseudoblastomonas marina (Prokaryotes > Bacteria > Alphaproteobacteria > Pseudoblastomonas)
Derived from the reference map by orthology, which does not show that the pathway is active here.
Class: Metabolism > Biosynthesis of other secondary metabolites

Reactions
  D-Glucose 1-phosphate => dTDP-glucose. dTTP + D-Glucose 1-phosphate <=> Diphosphate + dTDP-glucose (R02328, EC 2.7.7.24). Catalysed by glucose-1-phosphate thymidylyltransferase: rfbA (T8S45_11345).
  dTDP-glucose => dTDP-4-oxo-6-deoxy-D-glucose. dTDP-glucose <=> dTDP-4-oxo-6-deoxy-D-glucose + H2O (R06513, EC 4.2.1.46). Catalysed by dTDP-glucose 4,6-dehydratase: rfbB (T8S45_11355).
